Lipoic acid metabolism - Cellvibrio sp. PSBB006
KEGG pathway cell00785
Organism: Cellvibrio sp. PSBB006 (Prokaryotes > Bacteria > other Gammaproteobacteria > Cellvibrio)
Derived from the reference map by orthology, which does not show that the pathway is active here.
Class: Metabolism > Metabolism of cofactors and vitamins

[Pyruvate oxidation, pyruvate => acetyl-CoA (module M00307, complete in this genome)]
Step 1: Pyruvate + Thiamin diphosphate => 2-(alpha-Hydroxyethyl)thiamine diphosphate. Pyruvate + Thiamin diphosphate <=> 2-(alpha-Hydroxyethyl)thiamine diphosphate + CO2 (R00014, EC 1.2.4.1). Catalysed by pyruvate dehydrogenase E1 component: CBR65_07690.
Step 2: 2-(alpha-Hydroxyethyl)thiamine diphosphate + Enzyme N6-(lipoyl)lysine <=> [Dihydrolipoyllysine-residue acetyltransferase] S-acetyldihydrolipoyllysine + Thiamin diphosphate (R03270, EC 1.2.4.1). Catalysed by pyruvate dehydrogenase E1 component: CBR65_07690.
Step 3: [Dihydrolipoyllysine-residue acetyltransferase] S-acetyldihydrolipoyllysine => Acetyl-CoA + Enzyme N6-(dihydrolipoyl)lysine. Acetyl-CoA + Enzyme N6-(dihydrolipoyl)lysine <=> CoA + [Dihydrolipoyllysine-residue acetyltransferase] S-acetyldihydrolipoyllysine (R02569, EC 2.3.1.12). Catalysed by pyruvate dehydrogenase E2 component (dihydrolipoyllysine-residue acetyltransferase): CBR65_07685.
  Alternative to steps 1-3: Pyruvate => Acetyl-CoA. Pyruvate + CoA + NAD+ <=> Acetyl-CoA + CO2 + NADH + H+ (R00209, EC 1.2.1.104). Catalysed by pyruvate dehydrogenase E1 component: CBR65_07690; dihydrolipoyl dehydrogenase: CBR65_06335, CBR65_14485; pyruvate dehydrogenase E2 component (dihydrolipoyllysine-residue acetyltransferase): CBR65_07685.
Step 4: Enzyme N6-(dihydrolipoyl)lysine <=> Enzyme N6-(lipoyl)lysine. Enzyme N6-(dihydrolipoyl)lysine + NAD+ <=> Enzyme N6-(lipoyl)lysine + NADH + H+ (R07618, EC 1.8.1.4). Catalysed by dihydrolipoyl dehydrogenase: CBR65_06335, CBR65_14485.

[Lipoic acid biosynthesis, plants and bacteria, octanoyl-ACP => dihydrolipoyl-E2/H (module M00881, complete in this genome)]
Step 1: Octanoyl-[acp] => [Lipoyl-carrier protein E2]-N6-octanoyl-L-lysine. Octanoyl-[acp] + Lipoyl-carrier protein E2 <=> [Lipoyl-carrier protein E2]-N6-octanoyl-L-lysine + Acyl-carrier protein (R12427, EC 2.3.1.181). Catalysed by lipoyl(octanoyl) transferase: CBR65_19085.
Step 2: [Lipoyl-carrier protein E2]-N6-octanoyl-L-lysine => Enzyme N6-(dihydrolipoyl)lysine. [Lipoyl-carrier protein E2]-N6-octanoyl-L-lysine + [Fe-S] cluster scaffold protein carrying a [4Fe-4S]2+ cluster + 2 S-Adenosyl-L-methionine + 2 Reduced [2Fe-2S] ferredoxin + 8 H+ <=> Enzyme N6-(dihydrolipoyl)lysine + [Fe-S] cluster scaffold protein + 2 Hydrogen sulfide + 4 Fe2+ + 2 L-Methionine + 2 5'-Deoxyadenosine + 2 Oxidized [2Fe-2S] ferredoxin (R12423, EC 2.8.1.8). Catalysed by lipoyl synthase: CBR65_19090.
Step 3: From the substrate of step 1: Octanoyl-[acp] => [Glycine cleavage system H]-N6-octanoyl-L-lysine. Octanoyl-[acp] + Glycine cleavage system H <=> [Glycine cleavage system H]-N6-octanoyl-L-lysine + Acyl-carrier protein (R12428, EC 2.3.1.181). Catalysed by lipoyl(octanoyl) transferase: CBR65_19085.
Step 4: [Glycine cleavage system H]-N6-octanoyl-L-lysine => Dihydrolipoylprotein. [Glycine cleavage system H]-N6-octanoyl-L-lysine + [Fe-S] cluster scaffold protein carrying a [4Fe-4S]2+ cluster + 2 S-Adenosyl-L-methionine + 2 Reduced [2Fe-2S] ferredoxin + 8 H+ <=> Dihydrolipoylprotein + [Fe-S] cluster scaffold protein + 2 Hydrogen sulfide + 4 Fe2+ + 2 L-Methionine + 2 5'-Deoxyadenosine + 2 Oxidized [2Fe-2S] ferredoxin (R12424, EC 2.8.1.8). Catalysed by lipoyl synthase: CBR65_19090.

[Glycine cleavage system (module M00621, complete in this genome)]
Step 1: Glycine + Lipoylprotein <=> [Protein]-S8-aminomethyldihydrolipoyllysine + CO2 (R03425, EC 1.4.4.2). Catalysed by glycine cleavage system P protein (glycine dehydrogenase): CBR65_00200.
Step 2: [Protein]-S8-aminomethyldihydrolipoyllysine + Tetrahydrofolate <=> Dihydrolipoylprotein + 5,10-Methylenetetrahydrofolate + Ammonia (R04125, EC 2.1.2.10). Catalysed by glycine cleavage system T protein (aminomethyltransferase): CBR65_15935.
Step 3: Dihydrolipoylprotein <=> Lipoylprotein. Dihydrolipoylprotein + NAD+ <=> Lipoylprotein + NADH + H+ (R03815, EC 1.8.1.4). Catalysed by dihydrolipoyl dehydrogenase: CBR65_06335, CBR65_14485.
Step 4: From the substrate of step 2: Glycine + Tetrahydrofolate => Ammonia + 5,10-Methylenetetrahydrofolate. Glycine + Tetrahydrofolate + NAD+ <=> 5,10-Methylenetetrahydrofolate + Ammonia + CO2 + NADH + H+ (R01221, EC 1.4.1.27). Catalysed by glycine cleavage system P protein (glycine dehydrogenase): CBR65_00200; dihydrolipoyl dehydrogenase: CBR65_06335, CBR65_14485; glycine cleavage system T protein (aminomethyltransferase): CBR65_15935; glycine cleavage system H protein: CBR65_15940.

[Further reactions]
  2-Oxoglutarate + Thiamin diphosphate => 3-Carboxy-1-hydroxypropyl-ThPP. 2-Oxoglutarate + Thiamin diphosphate <=> 3-Carboxy-1-hydroxypropyl-ThPP + CO2 (R00621, EC 1.2.4.2). Catalysed by 2-oxoglutarate dehydrogenase E1 component: CBR65_06345.
  3-Carboxy-1-hydroxypropyl-ThPP + Enzyme N6-(lipoyl)lysine <=> [Dihydrolipoyllysine-residue succinyltransferase] S-succinyldihydrolipoyllysine + Thiamin diphosphate (R03316, EC 1.2.4.2). Catalysed by 2-oxoglutarate dehydrogenase E1 component: CBR65_06345.
  [Dihydrolipoyllysine-residue succinyltransferase] S-glutaryldihydrolipoyllysine => Enzyme N6-(dihydrolipoyl)lysine + Glutaryl-CoA. Glutaryl-CoA + Enzyme N6-(dihydrolipoyl)lysine <=> CoA + [Dihydrolipoyllysine-residue succinyltransferase] S-glutaryldihydrolipoyllysine (R02571, EC 2.3.1.61). Catalysed by 2-oxoglutarate dehydrogenase E2 component (dihydrolipoamide succinyltransferase): CBR65_06340.
  [Dihydrolipoyllysine-residue succinyltransferase] S-succinyldihydrolipoyllysine => Succinyl-CoA + Enzyme N6-(dihydrolipoyl)lysine. Succinyl-CoA + Enzyme N6-(dihydrolipoyl)lysine <=> CoA + [Dihydrolipoyllysine-residue succinyltransferase] S-succinyldihydrolipoyllysine (R02570, EC 2.3.1.61). Catalysed by 2-oxoglutarate dehydrogenase E2 component (dihydrolipoamide succinyltransferase): CBR65_06340.

[Modules complete in this genome]
  Glycine cleavage system (M00621)
  Pyruvate oxidation, pyruvate => acetyl-CoA (M00307)
  Lipoic acid biosynthesis, plants and bacteria, octanoyl-ACP => dihydrolipoyl-E2/H (M00881)
